A KEGG organism pathway
Organism: Rhinolophus ferrumequinum (greater horseshoe bat) (Eukaryotes > Animals > Mammals > Chiroptera)
The steps and any description are KEGG's general ones. This genome's genes are matched to them by orthology.

## Reaction sequence 1
1) D-Mannose => D-Mannose 6-phosphate. ATP + D-Mannose <=> ADP + D-Mannose 6-phosphate (R01326, EC 2.7.1.1). Catalysed by hexokinase: HK3 (117016808), HK2 (117033209), HKDC1 (117035717), HK1 (117036227).
2) D-Mannose 6-phosphate <=> D-Mannose 1-phosphate (R01818, EC 5.4.2.8). Catalysed by phosphomannomutase: PMM2 (117019469), PMM1 (117029300).
3) D-Mannose 1-phosphate => GDP-mannose. GTP + D-Mannose 1-phosphate <=> Diphosphate + GDP-mannose (R00885, EC 2.7.7.13). Catalysed by mannose-1-phosphate guanylyltransferase: GMPPA (117025849), GMPPB (117036807).

## Reaction sequence 2
1) GDP-mannose => GDP-4-dehydro-6-deoxy-D-mannose. GDP-mannose <=> GDP-4-dehydro-6-deoxy-D-mannose + H2O (R00888, EC 4.2.1.47). Catalysed by GDPmannose 4,6-dehydratase: GMDS (117027356).
2) GDP-4-dehydro-6-deoxy-D-mannose => GDP-L-fucose. GDP-L-fucose + NADP+ <=> GDP-4-dehydro-6-deoxy-D-mannose + NADPH + H+ (R05692, EC 1.1.1.271). Catalysed by GDP-L-fucose synthase: GFUS (117034083).

## Further reactions
* D-Fructose 6-phosphate <=> D-Mannose 6-phosphate. D-Mannose 6-phosphate <=> D-Fructose 6-phosphate (R00772, EC 5.3.1.8). Catalysed by mannose-6-phosphate isomerase: MPI (117023545).
* D-Fructose => D-Fructose 6-phosphate. ATP + D-Fructose <=> ADP + D-Fructose 6-phosphate (R00760, EC 2.7.1.1). Catalysed by hexokinase: HK3, HK2, HKDC1, HK1.
* D-Fructose 6-phosphate => D-Fructose 1,6-bisphosphate. ATP + D-Fructose 6-phosphate <=> ADP + D-Fructose 1,6-bisphosphate (R00756, EC 2.7.1.11). Catalysed by 6-phosphofructokinase 1: PFKP (117019931), PFKM (117028543), PFKL (117037858).
* D-Fructose 1,6-bisphosphate => D-Fructose 6-phosphate. D-Fructose 1,6-bisphosphate + H2O <=> D-Fructose 6-phosphate + Orthophosphate (R00762, EC 3.1.3.11). Catalysed by fructose-1,6-bisphosphatase I: FBP1 (117031987), FBP2 (117032108).
* D-Fructose 1,6-bisphosphate <=> D-Glyceraldehyde 3-phosphate. D-Fructose 1,6-bisphosphate <=> Glycerone phosphate + D-Glyceraldehyde 3-phosphate (R01068, EC 4.1.2.13). Catalysed by fructose-bisphosphate aldolase, class I: ALDOC (117013629), ALDOA (117019661), ALDOB (117031674).
* D-Glyceraldehyde 3-phosphate <=> Glycerone phosphate (R01015, EC 5.3.1.1). Catalysed by triosephosphate isomerase (TIM): TPI1 (117028939).
* beta-D-Fructose 2,6-bisphosphate => D-Fructose 6-phosphate. beta-D-Fructose 2,6-bisphosphate + H2O <=> D-Fructose 6-phosphate + Orthophosphate (R00763, EC 3.1.3.46). Catalysed by 6-phosphofructo-2-kinase / fructose-2,6-biphosphatase 3: PFKFB3 (117019122); fructose-2,6-bisphosphatase: TIGAR (117029138); 6-phosphofructo-2-kinase / fructose-2,6-biphosphatase 1: PFKFB1 (117020461); 6-phosphofructo-2-kinase / fructose-2,6-biphosphatase 2: PFKFB2 (117014356); 6-phosphofructo-2-kinase / fructose-2,6-biphosphatase 4: PFKFB4 (117036955).
* D-Fructose => D-Fructose 1-phosphate. ATP + D-Fructose <=> ADP + D-Fructose 1-phosphate (R00866, EC 2.7.1.3). Catalysed by ketohexokinase: KHK (117033363).
* D-Fructose 1-phosphate <=> Glycerone phosphate + D-Glyceraldehyde (R02568, EC 4.1.2.13). Catalysed by fructose-bisphosphate aldolase, class I: ALDOC, ALDOA, ALDOB.
* D-Glyceraldehyde => D-Glyceraldehyde 3-phosphate. ATP + D-Glyceraldehyde <=> ADP + D-Glyceraldehyde 3-phosphate (R01059, EC 2.7.1.28). Catalysed by triose/dihydroxyacetone kinase / FAD-AMP lyase (cyclizing): TKFC (117029868).
* beta-D-Fructose 2,6-bisphosphate => beta-D-Fructose 6-phosphate. beta-D-Fructose 2,6-bisphosphate + H2O <=> beta-D-Fructose 6-phosphate + Orthophosphate (R02731, EC 3.1.3.46). Catalysed by 6-phosphofructo-2-kinase / fructose-2,6-biphosphatase 3: PFKFB3; fructose-2,6-bisphosphatase: TIGAR.
* D-Sorbitol <=> D-Fructose. D-Sorbitol + NAD+ <=> D-Fructose + NADH + H+ (R00875, EC 1.1.1.14). Catalysed by L-iditol 2-dehydrogenase: SORD (117023648).
* D-Sorbitol <=> alpha-D-Glucose. D-Sorbitol + NADP+ <=> alpha-D-Glucose + NADPH + H+ (R01787, EC 1.1.1.21). Catalysed by aldehyde reductase: AKR1B1 (117018317).
* L-Fucose => L-Fucose 1-phosphate. ATP + L-Fucose <=> ADP + L-Fucose 1-phosphate (R03161, EC 2.7.1.52). Catalysed by fucokinase: FCSK (117034519).
* L-Fucose 1-phosphate <=> GDP-L-fucose. GTP + L-Fucose 1-phosphate <=> Diphosphate + GDP-L-fucose (R01951, EC 2.7.7.30). Catalysed by fucose-1-phosphate guanylyltransferase: FPGT (117027764).
* L-Fucose => L-Fucono-1,5-lactone. L-Fucose + NAD+ <=> L-Fucono-1,5-lactone + NADH + H+ (R08926, EC 1.1.1.122). Catalysed by D-threo-aldose 1-dehydrogenase: HSD17B14 (117035397).

This pathway is Fructose and mannose metabolism - Rhinolophus ferrumequinum (greater horseshoe bat).
KEGG pathway rfq00051
Class: Metabolism > Carbohydrate metabolism

## Modules complete in this genome
* GDP-L-Fuc biosynthesis, GDP-Man => GDP-L-Fuc (M01016)
* GDP-Man biosynthesis, Man => GDP-Man (M01015)
* GDP-Man biosynthesis, Fru-6P => GDP-Man (M01000)
